Tetrahydrofolate interconversion in Okeania hirsuta

Class: One-carbon metabolism. Proteins placed by automatic annotation (unreviewed entries).

Member: glycine hydroxymethyltransferase (EC 2.1.2.1). Genes: glyA (D5R40_00165, A0A3N6Q410)
  (6R)-5,10-methylene-5,6,7,8-tetrahydrofolate + glycine + H2O = (6S)-5,6,7,8-tetrahydrofolate + L-serine [RHEA:15481]
Member: methylenetetrahydrofolate reductase (NADH) (EC 1.5.1.54); methylenetetrahydrofolate reductase [NAD(P)H] (EC 1.5.1.20). Genes: D5R40_31890 (A0A3N6NVY9)
  (6S)-5-methyl-5,6,7,8-tetrahydrofolate + NAD(+) = (6R)-5,10-methylene-5,6,7,8-tetrahydrofolate + NADH + H(+) [RHEA:19821]
Member: methylenetetrahydrofolate dehydrogenase (NADP(+)) (EC 1.5.1.5); methenyltetrahydrofolate cyclohydrolase (EC 3.5.4.9). Genes: folD (D5R40_00970, A0A3N6R6J0)
  (6R)-5,10-methylene-5,6,7,8-tetrahydrofolate + NADP(+) = (6R)-5,10-methenyltetrahydrofolate + NADPH [RHEA:22812]
  (6R)-5,10-methenyltetrahydrofolate + H2O = (6R)-10-formyltetrahydrofolate + H(+) [RHEA:23700]
